Organism: Setaria viridis
Source: MapMan bin assignment (PLAZA 5.0)

Large subunit (1):
- LOC117859016 (carbamoyl phosphate synthase arginine-specific large chain, chloroplastic)

Small subunit (1):
LOC117835130

MapMan bin: Amino acid metabolism > biosynthesis > glutamate family > glutamate-derived amino acids > arginine > carbamoyl phosphate synthetase heterodimer
Identifier: 4.1.1.1.2.1
Parent bin: Amino acid metabolism > biosynthesis > glutamate family > glutamate-derived amino acids > arginine
Child terms with annotated genes: Amino acid metabolism > biosynthesis > glutamate family > glutamate-derived amino acids > arginine > carbamoyl phosphate synthetase heterodimer > large subunit (1); Amino acid metabolism > biosynthesis > glutamate family > glutamate-derived amino acids > arginine > carbamoyl phosphate synthetase heterodimer > small subunit (1)
